One subsystem of EMBL GEMs Alkalitalea saponilacus SC BZ SP2, a genome-scale metabolic model of Alkalitalea saponilacus SC BZ SP2: 61 reactions and 4 genes.
The model file names no subsystems; reactions are grouped by the subsystem or pathway that their identifiers have in BiGG, VMH, KEGG or MetaCyc, so a group may be only a fragment of its pathway.

1. 3 hydroxyphenylacetic acid transport via diffusion extracellular to periplasm
   3 Hydroxyphenylacetic acid [extracellular space] <-> 3 Hydroxyphenylacetic acid [periplasm]
   Genes: WP_079557942.1

2. 5-Dehydro-D-gluconate transport via diffusion (extracellular to periplasm)
   5-Dehydro-D-gluconate [extracellular space] <-> 5-Dehydro-D-gluconate [periplasm]

3. Acetate transport via diffusion (extracellular to periplasm)
   Acetate [extracellular space] <-> Acetate [periplasm]
   Genes: WP_079556152.1 or WP_079557286.1

4. L-asparagine transport via diffusion (extracellular to periplasm)
   L-Asparagine [extracellular space] <-> L-Asparagine [periplasm]

5. Butyrate transport via diffusion (extracellular to periplasm)
   Butyrate (n-C4:0) [extracellular space] <-> Butyrate (n-C4:0) [periplasm]
   Genes: WP_079556152.1 or WP_079557286.1

6. Calcium (Ca+2) transport via diffusion (extracellular to periplasm), EC 3.6.3.8
   Calcium [extracellular space] <-> Calcium [periplasm]
   Genes: WP_079556152.1 or WP_079557286.1

7. Cadmium (Cd+2) transport via diffusion (extracellular to periplasm)
   Cadmium [extracellular space] <-> Cadmium [periplasm]
   Genes: WP_079556152.1 or WP_079557286.1

8. Choline transport via diffusion (extracellular to periplasm)
   Choline [extracellular space] <-> Choline [periplasm]

9. Cellobiose transport transport via diffusion extracellular to periplasm
   Cellobiose [extracellular space] <-> Cellobiose [periplasm]
   Genes: WP_079557942.1

10. Cellobiose transport via permease
   Cellobiose [periplasm] -> Cellobiose [cytosol]

11. Chloride (Cl-1) transport via diffusion (extracellular to periplasm)
   Chloride [extracellular space] <-> Chloride [periplasm]
   Genes: WP_079556152.1 or WP_079557286.1

12. CO2 transport via diffusion (extracellular to periplasm)
   CO2 [extracellular space] <-> CO2 [periplasm]
   Genes: WP_079556152.1 or WP_079557286.1

13. Cobalt (Co+2) transport via diffusion (extracellular to periplasm)
   Co2+ [extracellular space] <-> Co2+ [periplasm]
   Genes: WP_079556152.1 or WP_079557286.1

14. Copper (Cu+2) transport via diffusion (extracellular to periplasm)
   Cu2+ [extracellular space] <-> Cu2+ [periplasm]
   Genes: WP_079556152.1 or WP_079557286.1

15. D-Alanine transport via diffusion (extracellular to periplasm)
   D-Alanine [extracellular space] <-> D-Alanine [periplasm]

16. D-arabinose transport via diffusion (extracellular to periplasm)
   D Arabinose [extracellular space] <-> D Arabinose [periplasm]
   Genes: WP_079557942.1

17. Decanoate transport via diffusion (extracellular to periplasm)
   Decanoate (n-C10:0) [extracellular space] <-> Decanoate (n-C10:0) [periplasm]

18. Deoxyribose transport via diffusion extracellular to periplasm
   Deoxyribose [extracellular space] <-> Deoxyribose [periplasm]

19. Ethanol transport via diffusion (extracellular to periplasm)
   Ethanol [extracellular space] <-> Ethanol [periplasm]
   Genes: WP_079556152.1 or WP_079557286.1

20. Formaldehyde transport via diffusion (extracellular to periplasm)
   Formaldehyde [extracellular space] <-> Formaldehyde [periplasm]

21. Iron (II) transport via diffusion (extracellular to periplasm)
   Fe2+ [extracellular space] <-> Fe2+ [periplasm]
   Genes: WP_079556152.1 or WP_079557286.1

22. Iron (III) transport via diffusion (extracellular to periplasm)
   Fe3+ [extracellular space] <-> Fe3+ [periplasm]
   Genes: WP_079556152.1 or WP_079557286.1

23. Formate transport via diffusion (extracellular to periplasm)
   Formate [extracellular space] <-> Formate [periplasm]
   Genes: WP_079556152.1 or WP_079557286.1

24. D-fructose transport via diffusion (extracellular to periplasm)
   D-Fructose [extracellular space] <-> D-Fructose [periplasm]

25. L-fucose transport via diffusion (extracellular to periplasm)
   L-Fucose [extracellular space] <-> L-Fucose [periplasm]

26. D-galactose transport via diffusion (extracellular to periplasm)
   D-Galactose [extracellular space] <-> D-Galactose [periplasm]

27. D-galacturonate transport via diffusion (extracellular to periplasm)
   D-Galacturonate [extracellular space] <-> D-Galacturonate [periplasm]
   Genes: WP_079556152.1 or WP_079557286.1

28. D-glucuronat transport via diffusion (extracellular to periplasm)
   D-Glucuronate [extracellular space] <-> D-Glucuronate [periplasm]
   Genes: WP_079556152.1 or WP_079557286.1

29. L-glutamine transport via diffusion (extracellular to periplasm)
   L-Glutamine [extracellular space] <-> L-Glutamine [periplasm]

30. Glycerol transport via diffusion (extracellular to periplasm)
   Glycerol [extracellular space] <-> Glycerol [periplasm]
   Genes: WP_079556152.1 or WP_079557286.1

31. H2O transport via diffusion (extracellular to periplasm)
   H2O [extracellular space] <-> H2O [periplasm]
   Genes: WP_079556152.1 or WP_079557286.1 or WP_079557520.1 (can also be spontaneous)

32. Hydrogen transport via diffusion (extracellular to periplasm)
   H2 [extracellular space] <-> H2 [periplasm]
   Genes: WP_079556152.1 or WP_079557286.1

33. Proton transport via diffusion (extracellular to periplasm)
   H+ [extracellular space] <-> H+ [periplasm]
   Genes: WP_079556152.1 or WP_079557286.1

34. Hypoxanthine transport via diffusion (extracellular to periplasm)
   Hypoxanthine [extracellular space] <-> Hypoxanthine [periplasm]
   Genes: WP_079556152.1 or WP_079557286.1

35. L-idonate transport via diffusion (extracellular to periplasm)
   L-Idonate [extracellular space] <-> L-Idonate [periplasm]

36. L-isoleucine transport via diffusion (extracellular to periplasm)
   L-Isoleucine [extracellular space] <-> L-Isoleucine [periplasm]
   Genes: WP_079556152.1 or WP_079557286.1

37. Inositol transport via diffusion (extracellular to periplasm)
   Myo-Inositol [extracellular space] <-> Myo-Inositol [periplasm]

38. Potassium transport via diffusion (extracellular to periplasm)
   Potassium [extracellular space] <-> Potassium [periplasm]
   Genes: WP_079556152.1 or WP_079557286.1

39. L-alanyl-L-glutamate transport via diffusion (extracellular to periplasm)
   L-alanine-L-glutamate [extracellular space] <-> L-alanine-L-glutamate [periplasm]

40. Lactose transport via diffusion (extracellular to periplasm)
   Lactose [extracellular space] <-> Lactose [periplasm]

41. L-leucine transport via diffusion (extracellular to periplasm)
   L-Leucine [extracellular space] <-> L-Leucine [periplasm]
   Genes: WP_079556152.1 or WP_079557286.1

42. L-Lyxose transport via diffusion (extracellular to periplasm)
   L-Lyxose [extracellular space] <-> L-Lyxose [periplasm]

43. Methanol transport via diffusion (extracellular to periplasm)
   Methanol [extracellular space] <-> Methanol [periplasm]
   Genes: WP_079556152.1 or WP_079557286.1

44. Magnesium (Mg+2) transport via diffusion (extracellular to periplasm)
   Magnesium [extracellular space] <-> Magnesium [periplasm]
   Genes: WP_079556152.1 or WP_079557286.1

45. Manganese (Mn+2) transport via diffusion (extracellular to periplasm)
   Mn2+ [extracellular space] <-> Mn2+ [periplasm]
   Genes: WP_079556152.1 or WP_079557286.1

46. Sodium transport via diffusion (extracellular to periplasm)
   Sodium [extracellular space] <-> Sodium [periplasm]
   Genes: WP_079556152.1 or WP_079557286.1

47. Ammonia transport via diffusion (extracellular to periplasm)
   Ammonium [extracellular space] <-> Ammonium [periplasm]
   Genes: WP_079556152.1 or WP_079557286.1 (can also be spontaneous)

48. Nickel transport via diffusion (extracellular to periplasm)
   Nickel [extracellular space] <-> Nickel [periplasm]
   Genes: WP_079556152.1 or WP_079557286.1

49. Nitrite transport via diffusion (extracellular to periplasm)
   Nitrite [extracellular space] <-> Nitrite [periplasm]
   Genes: WP_079556152.1 or WP_079557286.1

50. Nitrate transport via diffusion (extracellular to periplasm)
   Nitrate [extracellular space] <-> Nitrate [periplasm]
   Genes: WP_079556152.1 or WP_079557286.1

51. Octanoate transport via diffusion (extracellular to periplasm)
   Octanoate (n-C8:0) [extracellular space] <-> Octanoate (n-C8:0) [periplasm]

52. Phosphate transport via diffusion (extracellular to periplasm)
   Phosphate [extracellular space] <-> Phosphate [periplasm]
   Genes: WP_079556152.1 or WP_079557286.1

53. L-Prolinylglycine transport via diffusion (extracellular to periplasm)
   L-Prolinylglycine [extracellular space] <-> L-Prolinylglycine [periplasm]

54. Pyruvate transport via diffusion (extracellular to periplasm)
   Pyruvate [extracellular space] <-> Pyruvate [periplasm]
   Genes: WP_079556152.1 or WP_079557286.1

55. Raffinose transport transport via diffusion extracellular to periplasm
   Raffinose [extracellular space] <-> Raffinose [periplasm]
   Genes: WP_079557942.1

56. L-rhamnose transport via diffusion (extracellular to periplasm)
   L-Rhamnose [extracellular space] <-> L-Rhamnose [periplasm]

57. Sulfate transport via diffusion (extracellular to periplasm)
   Sulfate [extracellular space] <-> Sulfate [periplasm]
   Genes: WP_079556152.1 or WP_079557286.1

58. D-tartrate transport via diffusion (extracellular to periplasm)
   D-tartrate [extracellular space] <-> D-tartrate [periplasm]

59. L-valine transport via diffusion (extracellular to periplasm)
   L-Valine [extracellular space] <-> L-Valine [periplasm]
   Genes: WP_079556152.1 or WP_079557286.1

60. D-xylose transport via diffusion (extracellular to periplasm)
   D-Xylose [extracellular space] <-> D-Xylose [periplasm]

61. Zinc (Zn+2) transport via diffusion (extracellular to periplasm)
   Zinc [extracellular space] <-> Zinc [periplasm]
   Genes: WP_079556152.1 or WP_079557286.1

Genes: WP_079557942.1, WP_079556152.1, WP_079557286.1, WP_079557520.1

Subsystem: Transport, Outer Membrane Porin